Organism: Brassica napus
Source: MapMan bin assignment (PLAZA 5.0)

Genes assigned to this bin (3):
- A10p24040
- C03p32750
- C09p62510

MapMan bin: RNA processing > RNA modification > tRNA methylation > TRM6-TRM61 tRNA adenosine-methyltransferase complex > component TRM61
Identifier: 16.5.7.1.1
Parent bin: RNA processing > RNA modification > tRNA methylation > TRM6-TRM61 tRNA adenosine-methyltransferase complex
